LPS O-antigen biosynthesis in Dokdonella immobilis

Class: Bacterial outer membrane biogenesis. Proteins placed by automatic annotation (unreviewed entries).

Member: dTDP-4-dehydrorhamnose reductase (EC 1.1.1.133). Genes: SAMN05216289_11732 (A0A1I4YFI8)
  dTDP-beta-L-rhamnose + NADP(+) = dTDP-4-dehydro-beta-L-rhamnose + NADPH + H(+) [RHEA:21796]
